Organism: Homo sapiens

Components:
TCAP (Telethonin, UniProt O15273)
CBX5 (Chromobox protein homolog 5, UniProt P45973)
SUV39H2 (Histone-lysine N-methyltransferase SUV39H2, UniProt Q9H5I1)

hu.MAP: huMAP3_02606.1
Evidence: machine learning method evidence used in automatic assertion (ECO:0008004)

Complex: Predicted complex CBX5-SUV39H2-TCAP
Complex Portal accession: CPX-21761